Organism: Secale cereale
Source: MapMan bin assignment (PLAZA 5.0)

Hydroxylase (2):
GWHGASIY026473, GWHGASIY032902

MapMan bin: Phytohormone action > abscisic acid > conjugation and degradation
Identifier: 11.1.3
Parent bin: Phytohormone action > abscisic acid
Child terms with annotated genes: Phytohormone action > abscisic acid > conjugation and degradation > abscisic acid hydroxylase (2)
